Propanoate metabolism - Acinetobacter baumannii MDR-TJ
KEGG pathway abr00640
Organism: Acinetobacter baumannii MDR-TJ (Prokaryotes > Bacteria > other Gammaproteobacteria > Acinetobacter)
The steps and any description are KEGG's general ones. This genome's genes are matched to them by orthology.
Class: Metabolism > Carbohydrate metabolism

Methylcitrate cycle (module M00982, complete in this genome)
1. Oxaloacetate + Propanoyl-CoA <=> 2-Methylcitrate. 2-Methylcitrate + CoA <=> Propanoyl-CoA + Oxaloacetate + H2O (R00931, EC 2.3.3.5). Catalysed by 2-methylcitrate synthase: ABTJ_03735.
2. 2-Methylcitrate => 2-Methyl-trans-aconitate. 2-Methylcitrate <=> 2-Methyl-trans-aconitate + H2O (R11263, EC 4.2.1.117). Catalysed by 2-methylcitrate dehydratase (2-methyl-trans-aconitate forming): ABTJ_03734.
3. 2-Methyl-trans-aconitate <=> (Z)-But-2-ene-1,2,3-tricarboxylate (R11264, EC 5.3.3.-). Catalysed by 2-methylaconitate isomerase: ABTJ_00701.
4. (Z)-But-2-ene-1,2,3-tricarboxylate <=> (2S,3R)-3-Hydroxybutane-1,2,3-tricarboxylate. (2S,3R)-3-Hydroxybutane-1,2,3-tricarboxylate <=> (Z)-But-2-ene-1,2,3-tricarboxylate + H2O (R04425, EC 4.2.1.99). Catalysed by aconitate hydratase 2 / 2-methylisocitrate dehydratase: ABTJ_01414; aconitate hydratase A / 2-methylisocitrate dehydratase: ABTJ_03223.
5. (2S,3R)-3-Hydroxybutane-1,2,3-tricarboxylate <=> Succinate. (2S,3R)-3-Hydroxybutane-1,2,3-tricarboxylate <=> Pyruvate + Succinate (R00409, EC 4.1.3.30). Catalysed by isocitrate/methylisocitrate lyase: ABTJ_02803; methylisocitrate lyase: ABTJ_03736.
6. Succinate => Fumarate. Quinone + Succinate <=> Hydroquinone + Fumarate (R02164, EC 1.3.5.1). Catalysed by succinate dehydrogenase flavoprotein subunit: ABTJ_00754; succinate dehydrogenase iron-sulfur subunit: ABTJ_00755; succinate dehydrogenase cytochrome b subunit: ABTJ_00752; succinate dehydrogenase membrane anchor subunit: ABTJ_00753.
7. Fumarate => (S)-Malate. (S)-Malate <=> Fumarate + H2O (R01082, EC 4.2.1.2). Catalysed by fumarate hydratase, class I: ABTJ_03293; fumarate hydratase, class II: ABTJ_01598.
8. (S)-Malate => Oxaloacetate. (S)-Malate + NAD+ <=> Oxaloacetate + NADH + H+ (R00342, EC 1.1.1.37). Catalysed by malate dehydrogenase: ABTJ_00472. Alternatively: (S)-Malate + Quinone <=> Oxaloacetate + Hydroquinone (R00361, EC 1.1.5.4). Catalysed by malate dehydrogenase (quinone): ABTJ_02885.

Further reactions
* Propanoyl-CoA <=> Propenoyl-CoA. Electron-transferring flavoprotein + Propanoyl-CoA <=> Reduced electron-transferring flavoprotein + Propenoyl-CoA (R04432, EC 1.3.8.1). Catalysed by butyryl-CoA dehydrogenase: ABTJ_03705.
* Propenoyl-CoA <=> 3-Hydroxypropionyl-CoA. 3-Hydroxypropionyl-CoA <=> Propenoyl-CoA + H2O (R03045, EC 4.2.1.17). Catalysed by enoyl-CoA hydratase: ABTJ_02317, ABTJ_02366, ABTJ_03704; 3-hydroxyacyl-CoA dehydrogenase / enoyl-CoA hydratase / 3-hydroxybutyryl-CoA epimerase: ABTJ_00604; 3-hydroxyacyl-CoA dehydrogenase / enoyl-CoA hydratase / 3-hydroxybutyryl-CoA epimerase / enoyl-CoA isomerase: ABTJ_03469.
* 3-Oxopropanoate => Acetyl-CoA. 3-Oxopropanoate + CoA + NAD+ <=> Acetyl-CoA + CO2 + NADH + H+ (R00705, EC 1.2.1.18, 1.2.1.27). Catalysed by malonate-semialdehyde dehydrogenase (acetylating) / methylmalonate-semialdehyde dehydrogenase: ABTJ_01098, ABTJ_01284, ABTJ_03708.
* 3-Oxopropanoate => Acetyl-CoA. 3-Oxopropanoate + CoA + NADP+ <=> Acetyl-CoA + CO2 + NADPH + H+ (R00706, EC 1.2.1.18). Catalysed by malonate-semialdehyde dehydrogenase (acetylating) / methylmalonate-semialdehyde dehydrogenase: ABTJ_01098, ABTJ_01284, ABTJ_03708.
* Propanoyl-CoA => (S)-Methylmalonyl-CoA. ATP + Propanoyl-CoA + HCO3- <=> ADP + Orthophosphate + (S)-Methylmalonyl-CoA (R01859, EC 6.4.1.3). Catalysed by acetyl-CoA/propionyl-CoA/long-chain acyl-CoA carboxylase, biotin carboxylase, biotin carboxyl carrier protein: ABTJ_02438.
* Propanoyl-CoA <=> Propionyladenylate. Propionyladenylate + CoA <=> AMP + Propanoyl-CoA (R00926, EC 6.2.1.1). Catalysed by acetyl-CoA synthetase: ABTJ_00176, ABTJ_01396, ABTJ_03706.
* Propionyladenylate <=> Propanoate. ATP + Propanoate <=> Diphosphate + Propionyladenylate (R01354, EC 6.2.1.1). Catalysed by acetyl-CoA synthetase: ABTJ_00176, ABTJ_01396, ABTJ_03706.
* Propanoyl phosphate <=> Propanoyl-CoA. Propanoyl-CoA + Orthophosphate <=> Propanoyl phosphate + CoA (R00921, EC 2.3.1.8). Catalysed by phosphate acetyltransferase: ABTJ_03292.
* Enzyme N6-(dihydrolipoyl)lysine => Enzyme N6-(lipoyl)lysine. Enzyme N6-(dihydrolipoyl)lysine + NAD+ <=> Enzyme N6-(lipoyl)lysine + NADH + H+ (R07618, EC 1.8.1.4). Catalysed by dihydrolipoyl dehydrogenase: ABTJ_00519, ABTJ_00758, ABTJ_01970.
* Propanoate <=> Propanoyl phosphate. ATP + Propanoate <=> ADP + Propanoyl phosphate (R01353, EC 2.7.2.1). Catalysed by acetate kinase: ABTJ_03291.
* 3-Oxopropanoate <=> beta-Alanine. L-Alanine + 3-Oxopropanoate <=> Pyruvate + beta-Alanine (R00907, EC 2.6.1.18). Catalysed by beta-alanine--pyruvate transaminase: ABTJ_01283.
* beta-Alanine <=> 3-Oxopropanoate. beta-Alanine + 2-Oxoglutarate <=> 3-Oxopropanoate + L-Glutamate (R00908, EC 2.6.1.19). Catalysed by 4-aminobutyrate aminotransferase: ABTJ_00206.
* Acetyl-CoA => Malonyl-CoA. ATP + Acetyl-CoA + HCO3- <=> ADP + Orthophosphate + Malonyl-CoA (R00742, EC 6.4.1.2). Catalysed by acetyl-CoA carboxylase, biotin carboxylase subunit: ABTJ_01573; acetyl-CoA carboxylase carboxyl transferase subunit alpha: ABTJ_03173; acetyl-CoA carboxylase carboxyl transferase subunit beta: ABTJ_00589; acetyl-CoA carboxylase biotin carboxyl carrier protein: ABTJ_01574; acetyl-CoA/propionyl-CoA/long-chain acyl-CoA carboxylase, biotin carboxylase, biotin carboxyl carrier protein: ABTJ_02438.
* (S)-Methylmalonate semialdehyde => Propanoyl-CoA. (S)-Methylmalonate semialdehyde + CoA + NAD+ <=> Propanoyl-CoA + CO2 + NADH + H+ (R00935, EC 1.2.1.27). Catalysed by malonate-semialdehyde dehydrogenase (acetylating) / methylmalonate-semialdehyde dehydrogenase: ABTJ_01098, ABTJ_01284, ABTJ_03708.
* Succinate <=> Succinyl-CoA. ATP + Succinate + CoA <=> ADP + Orthophosphate + Succinyl-CoA (R00405, EC 6.2.1.5). Catalysed by succinyl-CoA synthetase alpha subunit: ABTJ_00760; succinyl-CoA synthetase beta subunit: ABTJ_00759.
* Methylglyoxal => Hydroxyacetone. Methylglyoxal + NADPH + H+ <=> Hydroxyacetone + NADP+ (R02528, EC 1.1.1.-). Catalysed by NADP-dependent alcohol dehydrogenase: ABTJ_p2065.

Modules complete in this genome
* Methylcitrate cycle (M00982)
